# Arginine and proline metabolism - Adhaeretor mobilis
KEGG pathway amob00330
Organism: Adhaeretor mobilis (Prokaryotes > Bacteria > Planctomycetota > Adhaeretor)
Projected from a reference pathway through KEGG orthologs, so not all of it need apply to this organism.
Class: Metabolism > Amino acid metabolism

Proline biosynthesis, glutamate => proline (module M00015, complete in this genome)
1. L-Glutamate => L-Glutamyl 5-phosphate. ATP + L-Glutamate <=> ADP + L-Glutamyl 5-phosphate (R00239, EC 2.7.2.11). Catalysed by glutamate 5-kinase: proB (HG15A2_38800).
2. L-Glutamyl 5-phosphate => L-Glutamate 5-semialdehyde. L-Glutamate 5-semialdehyde + Orthophosphate + NADP+ <=> L-Glutamyl 5-phosphate + NADPH + H+ (R03313, EC 1.2.1.41). Catalysed by glutamate-5-semialdehyde dehydrogenase: proA (HG15A2_11250).
3. L-Glutamate 5-semialdehyde <=> (S)-1-Pyrroline-5-carboxylate. L-Glutamate 5-semialdehyde <=> (S)-1-Pyrroline-5-carboxylate + H2O (R03314). Non-enzymatic.
4. (S)-1-Pyrroline-5-carboxylate <=> L-Proline. L-Proline + NADP+ <=> (S)-1-Pyrroline-5-carboxylate + NADPH + H+ (R01251, EC 1.5.1.2). Catalysed by pyrroline-5-carboxylate reductase: proC (HG15A2_34760).

Proline degradation, proline => glutamate (module M00970, complete in this genome)
1. L-Proline => (S)-1-Pyrroline-5-carboxylate. L-Proline + Quinone <=> (S)-1-Pyrroline-5-carboxylate + Hydroquinone (R01253, EC 1.5.5.2). Catalysed by RHH-type transcriptional regulator, proline utilization regulon repressor / proline dehydrogenase / delta 1-pyrroline-5-carboxylate dehydrogenase: putA (HG15A2_01110).
2. (S)-1-Pyrroline-5-carboxylate <=> L-Glutamate 5-semialdehyde. L-Glutamate 5-semialdehyde <=> (S)-1-Pyrroline-5-carboxylate + H2O (R03314). Non-enzymatic.
3. L-Glutamate 5-semialdehyde => L-Glutamate. L-Glutamate 5-semialdehyde + NADP+ + H2O <=> L-Glutamate + NADPH + H+ (R13148, EC 1.2.1.88). Catalysed by RHH-type transcriptional regulator, proline utilization regulon repressor / proline dehydrogenase / delta 1-pyrroline-5-carboxylate dehydrogenase: putA.

Further reactions
  N4-Acetylaminobutanal => 4-Acetamidobutanoate. N4-Acetylaminobutanal + NAD+ + H2O <=> 4-Acetamidobutanoate + NADH + H+ (R05050, EC 1.2.1.3). Catalysed by aldehyde dehydrogenase (NAD+): puuC (HG15A2_19410).
  (S)-1-Pyrroline-5-carboxylate <=> L-Proline. L-Proline + NAD+ <=> (S)-1-Pyrroline-5-carboxylate + NADH + H+ (R01248, EC 1.5.1.2). Catalysed by pyrroline-5-carboxylate reductase: proC.
  4-Aminobutyraldehyde => 4-Aminobutanoate. 4-Aminobutyraldehyde + NADP+ + H2O <=> 4-Aminobutanoate + NADPH + H+ (R01986, EC 1.2.1.3). Catalysed by aldehyde dehydrogenase (NAD+): puuC.
  4-Aminobutyraldehyde => 4-Aminobutanoate. 4-Aminobutyraldehyde + NAD+ + H2O <=> 4-Aminobutanoate + NADH + H+ (R02549, EC 1.2.1.3). Catalysed by aldehyde dehydrogenase (NAD+): puuC.
  Creatinine <=> Creatine. Creatinine + H2O <=> Creatine (R01884, EC 3.5.2.10). Catalysed by creatinine amidohydrolase: crnA (HG15A2_32500).
  Creatinine => N-Methylhydantoin. Creatinine + H2O <=> N-Methylhydantoin + Ammonia (R02922, EC 3.5.4.21). Catalysed by cytosine/creatinine deaminase: HG15A2_39350; cytosine/creatinine deaminase: tadA_2 (HG15A2_19110).
  L-Glutamate 5-semialdehyde => L-Glutamate. L-Glutamate 5-semialdehyde + NAD+ + H2O <=> L-Glutamate + NADH + H+ (R00245, EC 1.2.1.88). Catalysed by RHH-type transcriptional regulator, proline utilization regulon repressor / proline dehydrogenase / delta 1-pyrroline-5-carboxylate dehydrogenase: putA.
  (S)-1-Pyrroline-5-carboxylate => L-Glutamate. (S)-1-Pyrroline-5-carboxylate + NAD+ + 2 H2O <=> L-Glutamate + NADH + H+ (R00707, EC 1.2.1.88). Catalysed by RHH-type transcriptional regulator, proline utilization regulon repressor / proline dehydrogenase / delta 1-pyrroline-5-carboxylate dehydrogenase: putA.
  L-1-Pyrroline-3-hydroxy-5-carboxylate => Hydroxyproline. Hydroxyproline + NAD+ <=> L-1-Pyrroline-3-hydroxy-5-carboxylate + NADH + H+ (R03291, EC 1.5.1.2). Catalysed by pyrroline-5-carboxylate reductase: proC.
  L-1-Pyrroline-3-hydroxy-5-carboxylate => Hydroxyproline. Hydroxyproline + NADP+ <=> L-1-Pyrroline-3-hydroxy-5-carboxylate + NADPH + H+ (R03293, EC 1.5.1.2). Catalysed by pyrroline-5-carboxylate reductase: proC.
  L-4-Hydroxyglutamate semialdehyde => L-erythro-4-Hydroxyglutamate. L-erythro-4-Hydroxyglutamate + NADH + H+ <=> L-4-Hydroxyglutamate semialdehyde + NAD+ + H2O (R05051, EC 1.2.1.88). Catalysed by RHH-type transcriptional regulator, proline utilization regulon repressor / proline dehydrogenase / delta 1-pyrroline-5-carboxylate dehydrogenase: putA.
  L-1-Pyrroline-3-hydroxy-5-carboxylate => L-erythro-4-Hydroxyglutamate. L-1-Pyrroline-3-hydroxy-5-carboxylate + NAD+ + 2 H2O <=> L-erythro-4-Hydroxyglutamate + NADH + H+ (R04444, EC 1.2.1.88). Catalysed by RHH-type transcriptional regulator, proline utilization regulon repressor / proline dehydrogenase / delta 1-pyrroline-5-carboxylate dehydrogenase: putA.
  L-1-Pyrroline-3-hydroxy-5-carboxylate => L-erythro-4-Hydroxyglutamate. L-1-Pyrroline-3-hydroxy-5-carboxylate + NADP+ + 2 H2O <=> L-erythro-4-Hydroxyglutamate + NADPH + H+ (R04445, EC 1.2.1.88). Catalysed by RHH-type transcriptional regulator, proline utilization regulon repressor / proline dehydrogenase / delta 1-pyrroline-5-carboxylate dehydrogenase: putA.

Modules complete in this genome
  Proline biosynthesis, glutamate => proline (M00015)
  Proline degradation, proline => glutamate (M00970)
